Lysine biosynthesis - Laccaria bicolor
KEGG pathway lbc00300
Organism: Laccaria bicolor (Eukaryotes > Fungi > Basidiomycetes > Agaricomycetes)
The steps and any description are KEGG's general ones. This genome's genes are matched to them by orthology.
Class: Metabolism > Amino acid metabolism

Lysine biosynthesis, AAA pathway, 2-oxoglutarate => 2-aminoadipate => lysine (module M00030, complete in this genome)
1) 2-Oxoglutarate + Acetyl-CoA => (R)-2-Hydroxybutane-1,2,4-tricarboxylate. Acetyl-CoA + H2O + 2-Oxoglutarate <=> (R)-2-Hydroxybutane-1,2,4-tricarboxylate + CoA (R00271, EC 2.3.3.14). Catalysed by homocitrate synthase: LACBIDRAFT_291144.
2) (R)-2-Hydroxybutane-1,2,4-tricarboxylate <=> (Z)-But-1-ene-1,2,4-tricarboxylate. (R)-2-Hydroxybutane-1,2,4-tricarboxylate <=> (Z)-But-1-ene-1,2,4-tricarboxylate + H2O (R03444, EC 4.2.1.-). Catalysed by homoaconitase: LACBIDRAFT_243371.
3) (Z)-But-1-ene-1,2,4-tricarboxylate <=> Homoisocitrate. Homoisocitrate <=> (Z)-But-1-ene-1,2,4-tricarboxylate + H2O (R04371, EC 4.2.1.36). Catalysed by homoaconitate hydratase: LACBIDRAFT_184939.
4) Homoisocitrate <=> 2-Oxoadipate. Homoisocitrate + NAD+ <=> 2-Oxoadipate + CO2 + NADH + H+ (R01934, EC 1.1.1.87). Catalysed by homoisocitrate dehydrogenase: LACBIDRAFT_229977.
5) 2-Oxoadipate <=> L-2-Aminoadipate. L-2-Aminoadipate + 2-Oxoglutarate <=> 2-Oxoadipate + L-Glutamate (R01939, EC 2.6.1.39). Catalysed by aromatic amino acid aminotransferase I / 2-aminoadipate transaminase: LACBIDRAFT_311755.
6) L-2-Aminoadipate => L-2-Aminoadipate adenylate. L-2-Aminoadipate + ATP <=> L-2-Aminoadipate adenylate + Diphosphate (R03098, EC 1.2.1.95). Catalysed by L-2-aminoadipate reductase: LbLYS1 (LACBIDRAFT_184376).
7) L-2-Aminoadipate adenylate => alpha-Aminoadipoyl-S-acyl enzyme. L-2-Aminoadipate adenylate + Holo-Lys2 <=> alpha-Aminoadipoyl-S-acyl enzyme + AMP (R04863, EC 1.2.1.95). Catalysed by L-2-aminoadipate reductase: LbLYS1.
8) alpha-Aminoadipoyl-S-acyl enzyme => L-2-Aminoadipate 6-semialdehyde. alpha-Aminoadipoyl-S-acyl enzyme + NADPH + H+ <=> L-2-Aminoadipate 6-semialdehyde + Holo-Lys2 + NADP+ (R04390, EC 1.2.1.95). Catalysed by L-2-aminoadipate reductase: LbLYS1.
9) L-2-Aminoadipate 6-semialdehyde <=> N6-(L-1,3-Dicarboxypropyl)-L-lysine. N6-(L-1,3-Dicarboxypropyl)-L-lysine + NADP+ + H2O <=> L-Glutamate + L-2-Aminoadipate 6-semialdehyde + NADPH + H+ (R02315, EC 1.5.1.10). Catalysed by spermidine synthase / saccharopine dehydrogenase (NADP+, L-glutamate-forming): LACBIDRAFT_177008.
10) N6-(L-1,3-Dicarboxypropyl)-L-lysine <=> L-Lysine. N6-(L-1,3-Dicarboxypropyl)-L-lysine + NAD+ + H2O <=> L-Lysine + 2-Oxoglutarate + NADH + H+ (R00715, EC 1.5.1.7). Catalysed by saccharopine dehydrogenase (NAD+, L-lysine forming): LACBIDRAFT_228788.

Further reactions
* L-Aspartate => 4-Phospho-L-aspartate. ATP + L-Aspartate <=> ADP + 4-Phospho-L-aspartate (R00480, EC 2.7.2.4). Catalysed by aspartate kinase: LACBIDRAFT_151854, LACBIDRAFT_255050.
* 4-Phospho-L-aspartate => L-Aspartate 4-semialdehyde. L-Aspartate 4-semialdehyde + Orthophosphate + NADP+ <=> 4-Phospho-L-aspartate + NADPH + H+ (R02291, EC 1.2.1.11). Catalysed by aspartate-semialdehyde dehydrogenase: LACBIDRAFT_290875.
* L-Homoserine <=> L-Aspartate 4-semialdehyde. L-Homoserine + NAD+ <=> L-Aspartate 4-semialdehyde + NADH + H+ (R01773, EC 1.1.1.3). Catalysed by homoserine dehydrogenase: LACBIDRAFT_238324, LACBIDRAFT_242236.
* L-Homoserine <=> L-Aspartate 4-semialdehyde. L-Homoserine + NADP+ <=> L-Aspartate 4-semialdehyde + NADPH + H+ (R01775, EC 1.1.1.3). Catalysed by homoserine dehydrogenase: LACBIDRAFT_238324, LACBIDRAFT_242236.

Modules complete in this genome
* Lysine biosynthesis, AAA pathway, 2-oxoglutarate => 2-aminoadipate => lysine (M00030)
* Lysine biosynthesis, 2-oxoglutarate => 2-oxoadipate (M00433)
